One subsystem of AGORA2 Actinobacillus pleuropneumoniae serovar 9 str CVJ13261, a genome-scale metabolic model of Actinobacillus pleuropneumoniae serovar 9 str CVJ13261, version 2.01: 15 reactions and 16 genes.

1. 4-imidazolone-5-propanoate:oxygen oxidoreductase
   Hydrogen peroxide + Hydantoin-5-propionate ⇌ 4-Imidazolone-5-propanoate + Water + O2  (cytosol)
   Genes: WP_043991914.1

2. ATP phosphoribosyltransferase, EC 2.4.2.17
   ATP + 5-Phospho-alpha-D-ribose 1-diphosphate → Diphosphate + 1-(5-Phosphoribosyl)-ATP  (cytosol)
   Genes: 754258.3.2152_1.peg

3. phosphoribosyl-ATP pyrophosphatase, EC 3.6.1.31
   Water + 1-(5-Phosphoribosyl)-ATP → proton + Diphosphate + 1-(5-Phosphoribosyl)-AMP  (cytosol)
   Genes: 754258.3.2161_5_4.peg

4. phosphoribosyl-AMP cyclohydrolase, EC 3.5.4.19
   Water + 1-(5-Phosphoribosyl)-AMP → 1-(5-Phosphoribosyl)-5-[(5-phosphoribosylamino)methylideneamino]imidazole-4-carboxamide  (cytosol)
   Genes: 754258.3.2161_5_4.peg

5. 1-(5-phosphoribosyl)-5-[(5-phosphoribosylamino)methylideneamino)imidazole-4-carboxamide isomerase, EC 5.3.1.16
   1-(5-Phosphoribosyl)-5-[(5-phosphoribosylamino)methylideneamino]imidazole-4-carboxamide ⇌ 5-[(5-phospho-1-deoxyribulos-1-ylamino)methylideneamino]-1-(5-phosphoribosyl)imidazole-4-carboxamide  (cytosol)
   Genes: 754258.3.2159_6.peg

6. Imidazole-glycerol-3-phosphate synthase, EC 2.4.2.-
   L-glutamine + 5-[(5-phospho-1-deoxyribulos-1-ylamino)methylideneamino]-1-(5-phosphoribosyl)imidazole-4-carboxamide → 5-Amino-1-(5-Phospho-D-ribosyl)imidazole-4-carboxamide + D-erythro-1-(Imidazol-4-yl)glycerol 3-phosphate + L-glutamate + proton  (cytosol)
   Genes: 754258.3.2158_7.peg

7. imidazoleglycerol-phosphate dehydratase, EC 4.2.1.19
   D-erythro-1-(Imidazol-4-yl)glycerol 3-phosphate → Water + 3-(Imidazol-4-yl)-2-oxopropyl phosphate  (cytosol)
   Genes: 754258.3.2156_11_8.peg

8. Histidinol-phosphate aminotransferase (EC 2.6.1.9)
   2-Oxoglutarate + L-Histidinol phosphate ⇌ L-glutamate + 3-(Imidazol-4-yl)-2-oxopropyl phosphate  (cytosol)
   Genes: 754258.3.2154_9.peg or 754258.3.759_9.peg

9. formimidoylglutamase, EC 3.5.3.8
   N-Formimidoyl-L-glutamate + Water + proton → Formamide + L-glutamate  (cytosol)
   Genes: APPSER9_RS05200

10. histidinol-phosphatase, EC 3.1.3.15
   Water + L-Histidinol phosphate → L-Histidinol + hydrogenphosphate  (cytosol)
   Genes: 754258.3.2156_11_8.peg

11. histidinol dehydrogenase, EC 1.1.1.23
   Water + L-Histidinol + 2 Nicotinamide adenine dinucleotide → 3 proton + L-histidine + 2 Nicotinamide adenine dinucleotide - reduced  (cytosol)
   Genes: 754258.3.2153_15.peg

12. Histidine Decarboxylase, EC 4.1.1.22, 4.1.1.28
   proton + L-histidine → Carbon dioxide + Histamine  (cytosol)
   Genes: APPSER9_RS01760 or WP_043993274.1

13. L-histidinol:NAD+ oxidoreductase
   L-Histidinol + Nicotinamide adenine dinucleotide ⇌ proton + L-Histidinal + Nicotinamide adenine dinucleotide - reduced  (cytosol)
   Genes: (hisD or APPSER9_RS10655) or (hisD or APPSER9_RS10655)

14. L-histidinal:NAD+ oxidoreductase
   Water + L-Histidinal + Nicotinamide adenine dinucleotide → 2 proton + L-histidine + Nicotinamide adenine dinucleotide - reduced  (cytosol)
   Genes: (hisD or APPSER9_RS10655) or (APPSER9_RS10655 or hisD)

15. Imidazole Acetaldeyde Dehydrogenase, EC 1.2.1.3
   Water + imidazole-4-acetaldehyde + Nicotinamide adenine dinucleotide → 2 proton + imidazol-4-ylacetate + Nicotinamide adenine dinucleotide - reduced  (cytosol)
   Genes: DRF63_RS10935 or APPSER9_RS10610

Subsystem: Histidine metabolism